A KEGG organism pathway
Organism: Pseudomonas fulva (Prokaryotes > Bacteria > other Gammaproteobacteria > Pseudomonas)
The steps and any description are KEGG's general ones. This genome's genes are matched to them by orthology.

Genes
  Psefu_3563: D-alanine--D-alanine ligase [K01921; EC 6.3.2.4]
  Psefu_0711: Alanine racemase [K01775; EC 5.1.1.1]
  Psefu_3569: UDP-N-acetylmuramoylalanyl-D-glutamyl-2,6-diaminopimelate/D-alanyl-D-alanyl ligase [K01929; EC 6.3.2.10]
  Psefu_3568: Phospho-N-acetylmuramoyl-pentapeptide-transferase [K01000; EC 2.7.8.13]
  Psefu_3565: UDP-N-acetylglucosamine--N-acetylmuramyl-(pentapeptide) pyrophosphoryl-undecaprenol N-acetylglucosamine transferase [K02563; EC 2.4.1.227]

Name of this pathway: Vancomycin resistance - Pseudomonas fulva
KEGG pathway pfv01502
Class: Human Diseases > Drug resistance: antimicrobial

Vancomycin (VCM) is a glycopeptide antibiotic agent that inhibits the synthesis of peptidolgycan in the production of bacterial cell walls. It is active in most Gram-positive bacteria and acts by binding to the D-Ala-D-Ala C-terminus of pentapeptide, thus blocking the addition of subunits to the peptidoglycan backbone. The resistance to VCM was first described among enterococci in the late 1980s in Europe. Subsequently, vancomycin-resistant enteococci (VRE) have been observed in many countries. The genes encoding resistance are carried on plasmids that can tranfer themselves from cell to cell and on tranponsons that can jump from plamids to the chromosome. Up to now, at least six resistance operon types are characterized, namely VanA, VanB, VanC, VanD, VanE and VanG. The VanA and VanB operons are detected on plasmids or in the chromosome, whereas the rest are found in the chromosome. In addition, Streptomyces, which is non-pathogenic, non-glycopeptide-producing actinomycete, also shows high-level resistance to VCM. In Streptomyces, novel genes (vanK and vanJ) are characterized with no counterparts found in the resistance clusters of pathogenic bacteria. The expression of vancomycin resistance pathway is induced by the VanS-VanR two component system, and D-Ala-D-Lac or D-Ala-D-Ser dipsipeptides are formed in place of D-Ala-D-Ala dipeptide. Thus, VCM cannot bind to pentadepsipeptide[D-Lac] or pentadepsipeptide[D-Ser]. The D-Ala-D-Lac variation shows high levels of resistance to VCM, especially in VanA type, wheras the D-Ala-D-Ser variation shows low levels of resistance. The modified pepidoglycan can interact with cross-linking enzymes (PBPs), thus cell wall is successfully formed.
